A KEGG organism pathway
Organism: Pseudolabrys taiwanensis (Prokaryotes > Bacteria > Alphaproteobacteria > Pseudolabrys)
The steps and any description are KEGG's general ones. This genome's genes are matched to them by orthology.

Reaction sequence 1:
1) L-Glutamate => L-Glutamyl 5-phosphate. ATP + L-Glutamate <=> ADP + L-Glutamyl 5-phosphate (R00239, EC 2.7.2.11). Catalysed by glutamate 5-kinase: DW352_20180.
2) L-Glutamyl 5-phosphate => L-Glutamate 5-semialdehyde. L-Glutamate 5-semialdehyde + Orthophosphate + NADP+ <=> L-Glutamyl 5-phosphate + NADPH + H+ (R03313, EC 1.2.1.41). Catalysed by glutamate-5-semialdehyde dehydrogenase: DW352_12410, DW352_20160.
3) L-Glutamate 5-semialdehyde <=> (S)-1-Pyrroline-5-carboxylate. L-Glutamate 5-semialdehyde <=> (S)-1-Pyrroline-5-carboxylate + H2O (R03314). Non-enzymatic.
4) (S)-1-Pyrroline-5-carboxylate <=> L-Proline. L-Proline + NADP+ <=> (S)-1-Pyrroline-5-carboxylate + NADPH + H+ (R01251, EC 1.5.1.2). Catalysed by pyrroline-5-carboxylate reductase: DW352_23715.

Reaction sequence 2:
1) L-Proline => (S)-1-Pyrroline-5-carboxylate. L-Proline + Quinone <=> (S)-1-Pyrroline-5-carboxylate + Hydroquinone (R01253, EC 1.5.5.2). Catalysed by RHH-type transcriptional regulator, proline utilization regulon repressor / proline dehydrogenase / delta 1-pyrroline-5-carboxylate dehydrogenase: DW352_15420.
2) (S)-1-Pyrroline-5-carboxylate <=> L-Glutamate 5-semialdehyde. L-Glutamate 5-semialdehyde <=> (S)-1-Pyrroline-5-carboxylate + H2O (R03314). Non-enzymatic.
3) L-Glutamate 5-semialdehyde => L-Glutamate. L-Glutamate 5-semialdehyde + NADP+ + H2O <=> L-Glutamate + NADPH + H+ (R13148, EC 1.2.1.88). Catalysed by RHH-type transcriptional regulator, proline utilization regulon repressor / proline dehydrogenase / delta 1-pyrroline-5-carboxylate dehydrogenase: DW352_15420.

Reaction sequence 3:
1) L-Ornithine <=> L-Glutamate 5-semialdehyde. L-Ornithine + 2-Oxoglutarate <=> L-Glutamate 5-semialdehyde + L-Glutamate (R00667, EC 2.6.1.13). Catalysed by ornithine--oxo-acid transaminase: DW352_08150.
2) L-Glutamate 5-semialdehyde <=> (S)-1-Pyrroline-5-carboxylate. L-Glutamate 5-semialdehyde <=> (S)-1-Pyrroline-5-carboxylate + H2O (R03314). Non-enzymatic.
3) (S)-1-Pyrroline-5-carboxylate <=> L-Proline. L-Proline + NAD+ <=> (S)-1-Pyrroline-5-carboxylate + NADH + H+ (R01248, EC 1.5.1.2). Catalysed by pyrroline-5-carboxylate reductase: DW352_23715. Alternatively: Reaction R01251 (DW352_23715), as in step 4 of reaction sequence 1.
4) L-Proline => (S)-1-Pyrroline-5-carboxylate. Reaction R01253 (DW352_15420), as in step 1 of reaction sequence 2.

Reaction sequence 4 (genes listed for only part of it):
1) L-Arginine => Agmatine. Reaction R00566. No gene is listed for this step.
2) Agmatine => Putrescine. Reaction R01157. No gene is listed for this step.
3) New starting compound: S-Adenosyl-L-methionine => S-Adenosylmethioninamine. S-Adenosyl-L-methionine + H+ <=> S-Adenosylmethioninamine + CO2 (R00178, EC 4.1.1.50). Catalysed by S-adenosylmethionine decarboxylase: speD (DW352_08095).
4) S-Adenosylmethioninamine + Putrescine => Spermidine. S-Adenosylmethioninamine + Putrescine <=> 5'-Methylthioadenosine + Spermidine (R01920, EC 2.5.1.16). Catalysed by spermidine synthase: DW352_08090.

Further reactions:
N-Acetylputrescine => N4-Acetylaminobutanal. N-Acetylputrescine + H2O + Oxygen <=> N4-Acetylaminobutanal + Ammonia + Hydrogen peroxide (R04025, EC 1.4.3.4). Catalysed by monoamine oxidase: DW352_15695.
L-Ornithine => Putrescine. L-Ornithine <=> Putrescine + CO2 (R00670, EC 4.1.1.17). Catalysed by ornithine decarboxylase: DW352_13240, DW352_22760.
4-Guanidinobutanamide => 4-Guanidinobutanoate. 4-Guanidinobutanamide + H2O <=> 4-Guanidinobutanoate + Ammonia (R03180, EC 3.5.1.4). Catalysed by amidase: DW352_09220, DW352_20465.
Creatinine <=> Creatine. Creatinine + H2O <=> Creatine (R01884, EC 3.5.2.10). Catalysed by creatinine amidohydrolase: DW352_12245.
Creatinine => N-Methylhydantoin. Creatinine + H2O <=> N-Methylhydantoin + Ammonia (R02922, EC 3.5.4.21). Catalysed by cytosine/creatinine deaminase: DW352_12250, DW352_22040.
N-Methylhydantoin <=> N-Carbamoylsarcosine. ATP + N-Methylhydantoin + 2 H2O <=> ADP + Orthophosphate + N-Carbamoylsarcosine (R03187, EC 3.5.2.14). Catalysed by N-methylhydantoinase A: DW352_10470, DW352_13310, DW352_20435, DW352_21995; N-methylhydantoinase B: DW352_10475, DW352_13305, DW352_20440, DW352_21990.
L-Glutamate 5-semialdehyde => L-Glutamate. L-Glutamate 5-semialdehyde + NAD+ + H2O <=> L-Glutamate + NADH + H+ (R00245, EC 1.2.1.88). Catalysed by RHH-type transcriptional regulator, proline utilization regulon repressor / proline dehydrogenase / delta 1-pyrroline-5-carboxylate dehydrogenase: DW352_15420.
(S)-1-Pyrroline-5-carboxylate => L-Glutamate. (S)-1-Pyrroline-5-carboxylate + NAD+ + 2 H2O <=> L-Glutamate + NADH + H+ (R00707, EC 1.2.1.88). Catalysed by RHH-type transcriptional regulator, proline utilization regulon repressor / proline dehydrogenase / delta 1-pyrroline-5-carboxylate dehydrogenase: DW352_15420.
L-1-Pyrroline-3-hydroxy-5-carboxylate => Hydroxyproline. Hydroxyproline + NAD+ <=> L-1-Pyrroline-3-hydroxy-5-carboxylate + NADH + H+ (R03291, EC 1.5.1.2). Catalysed by pyrroline-5-carboxylate reductase: DW352_23715.
L-1-Pyrroline-3-hydroxy-5-carboxylate => Hydroxyproline. Hydroxyproline + NADP+ <=> L-1-Pyrroline-3-hydroxy-5-carboxylate + NADPH + H+ (R03293, EC 1.5.1.2). Catalysed by pyrroline-5-carboxylate reductase: DW352_23715.
L-4-Hydroxyglutamate semialdehyde => L-erythro-4-Hydroxyglutamate. L-erythro-4-Hydroxyglutamate + NADH + H+ <=> L-4-Hydroxyglutamate semialdehyde + NAD+ + H2O (R05051, EC 1.2.1.88). Catalysed by RHH-type transcriptional regulator, proline utilization regulon repressor / proline dehydrogenase / delta 1-pyrroline-5-carboxylate dehydrogenase: DW352_15420.
L-erythro-4-Hydroxyglutamate => (4R)-4-Hydroxy-2-oxoglutarate. L-erythro-4-Hydroxyglutamate + 2-Oxoglutarate <=> (4R)-4-Hydroxy-2-oxoglutarate + L-Glutamate (R05052, EC 2.6.1.1). Catalysed by aspartate aminotransferase: DW352_23965.
L-erythro-4-Hydroxyglutamate => (4R)-4-Hydroxy-2-oxoglutarate. D-Aspartate + (4R)-4-Hydroxy-2-oxoglutarate <=> Oxaloacetate + L-erythro-4-Hydroxyglutamate (R05053, EC 2.6.1.21). Catalysed by D-alanine transaminase: DW352_04825.
L-1-Pyrroline-3-hydroxy-5-carboxylate => L-erythro-4-Hydroxyglutamate. L-1-Pyrroline-3-hydroxy-5-carboxylate + NAD+ + 2 H2O <=> L-erythro-4-Hydroxyglutamate + NADH + H+ (R04444, EC 1.2.1.88). Catalysed by RHH-type transcriptional regulator, proline utilization regulon repressor / proline dehydrogenase / delta 1-pyrroline-5-carboxylate dehydrogenase: DW352_15420.
L-1-Pyrroline-3-hydroxy-5-carboxylate => L-erythro-4-Hydroxyglutamate. L-1-Pyrroline-3-hydroxy-5-carboxylate + NADP+ + 2 H2O <=> L-erythro-4-Hydroxyglutamate + NADPH + H+ (R04445, EC 1.2.1.88). Catalysed by RHH-type transcriptional regulator, proline utilization regulon repressor / proline dehydrogenase / delta 1-pyrroline-5-carboxylate dehydrogenase: DW352_15420.

Name of this pathway: Arginine and proline metabolism - Pseudolabrys taiwanensis
KEGG pathway ptaw00330
Class: Metabolism > Amino acid metabolism

Modules complete in this genome:
Proline biosynthesis, glutamate => proline (M00015)
Proline degradation, proline => glutamate (M00970)
